Pathway: Glycolysis / Gluconeogenesis - Caprimulgus europaeus (Eurasian nightjar)
KEGG pathway ceur00010
Organism: Caprimulgus europaeus (Eurasian nightjar)
The steps and any description are KEGG's general ones. This genome's genes are matched to them by orthology.
Only part of this genome's gene assignments is listed here.
Class: Metabolism > Carbohydrate metabolism

Glycolysis is the process of converting glucose into pyruvate and generating small amounts of ATP (energy) and NADH (reducing power). It is a central pathway that produces important precursor metabolites: six-carbon compounds of glucose-6P and fructose-6P and three-carbon compounds of glycerone-P, glyceraldehyde-3P, glycerate-3P, phosphoenolpyruvate, and pyruvate. Acetyl-CoA, another important precursor metabolite, is produced by oxidative decarboxylation of pyruvate. When the enzyme genes of this pathway are examined in completely sequenced genomes, the reaction steps of three-carbon compounds from glycerone-P to pyruvate form a conserved core module, which is found in almost all organisms and which sometimes contains operon structures in bacterial genomes. Gluconeogenesis is a synthesis pathway of glucose from noncarbohydrate precursors. It is essentially a reversal of glycolysis with minor variations of alternative paths.

Glycolysis (Embden-Meyerhof pathway), glucose => pyruvate (module M00001, partly present):
1) alpha-D-Glucose => alpha-D-Glucose 6-phosphate. ATP + alpha-D-Glucose <=> ADP + alpha-D-Glucose 6-phosphate (R01786, EC 2.7.1.1). Catalysed by hexokinase: LOC306719340 (306719340), HK1 (306719341), HK3 (306721081), HK2 (306729913).
2) alpha-D-Glucose 6-phosphate <=> D-Fructose 6-phosphate. Reaction R13199.
3) D-Fructose 6-phosphate => D-Fructose 1,6-bisphosphate. ATP + D-Fructose 6-phosphate <=> ADP + D-Fructose 1,6-bisphosphate (R00756, EC 2.7.1.11). Catalysed by 6-phosphofructokinase 1: PFKP (306720607), PFKL (306721134), PFKM (306730457).
4) D-Fructose 1,6-bisphosphate <=> Glycerone phosphate + D-Glyceraldehyde 3-phosphate (R01068, EC 4.1.2.13). Catalysed by fructose-bisphosphate aldolase, class I: ALDOC (306727489), ALDOA (306730592), ALDOB (306731381).
5) Glycerone phosphate <=> D-Glyceraldehyde 3-phosphate. D-Glyceraldehyde 3-phosphate <=> Glycerone phosphate (R01015, EC 5.3.1.1). Catalysed by triosephosphate isomerase (TIM): TPI1 (306721629).
6) D-Glyceraldehyde 3-phosphate <=> 3-Phospho-D-glyceroyl phosphate. D-Glyceraldehyde 3-phosphate + Orthophosphate + NAD+ <=> 3-Phospho-D-glyceroyl phosphate + NADH + H+ (R01061, EC 1.2.1.12). Catalysed by glyceraldehyde 3-phosphate dehydrogenase (phosphorylating): GAPDH (306726443).
7) 3-Phospho-D-glyceroyl phosphate <=> 3-Phospho-D-glycerate. Reaction R01512.
8) 3-Phospho-D-glycerate <=> 2-Phospho-D-glycerate. 2-Phospho-D-glycerate <=> 3-Phospho-D-glycerate (R01518, EC 5.4.2.11). Catalysed by 2,3-bisphosphoglycerate-dependent phosphoglycerate mutase: PGAM1 (306719781); bisphosphoglycerate/phosphoglycerate mutase: BPGM (306718337).
9) 2-Phospho-D-glycerate <=> Phosphoenolpyruvate. 2-Phospho-D-glycerate <=> Phosphoenolpyruvate + H2O (R00658, EC 4.2.1.11). Catalysed by enolase 4: ENO4 (306720005).
10) Phosphoenolpyruvate => Pyruvate. ATP + Pyruvate <=> ADP + Phosphoenolpyruvate (R00200, EC 2.7.1.40). Catalysed by pyruvate kinase: PKM (306719411).

Further reactions:
- Pyruvate + Thiamin diphosphate => 2-(alpha-Hydroxyethyl)thiamine diphosphate. Pyruvate + Thiamin diphosphate <=> 2-(alpha-Hydroxyethyl)thiamine diphosphate + CO2 (R00014, EC 1.2.4.1). Catalysed by pyruvate dehydrogenase E1 component subunit beta: PDHB (306723908).
- 2-(alpha-Hydroxyethyl)thiamine diphosphate + Enzyme N6-(lipoyl)lysine <=> [Dihydrolipoyllysine-residue acetyltransferase] S-acetyldihydrolipoyllysine + Thiamin diphosphate (R03270, EC 1.2.4.1). Catalysed by pyruvate dehydrogenase E1 component subunit beta: PDHB.
- Enzyme N6-(dihydrolipoyl)lysine <=> Enzyme N6-(lipoyl)lysine. Enzyme N6-(dihydrolipoyl)lysine + NAD+ <=> Enzyme N6-(lipoyl)lysine + NADH + H+ (R07618, EC 1.8.1.4). Catalysed by dihydrolipoyl dehydrogenase: DLD (306718506).
- alpha-D-Glucose <=> beta-D-Glucose (R01602, EC 5.1.3.3). Catalysed by aldose 1-epimerase: GALM (306716194).
- beta-D-Glucose => beta-D-Glucose 6-phosphate. ATP + beta-D-Glucose <=> ADP + beta-D-Glucose 6-phosphate (R01600, EC 2.7.1.1). Catalysed by hexokinase: LOC306719340, HK1, HK3, HK2.
- alpha-D-Glucose 6-phosphate => alpha-D-Glucose. alpha-D-Glucose 6-phosphate + H2O <=> alpha-D-Glucose + Orthophosphate (R01788, EC 3.1.3.9). Catalysed by glucose-6-phosphatase: G6PC2 (306723001), G6PC1 (306728887).
- 3-Phospho-D-glyceroyl phosphate <=> 2,3-Bisphospho-D-glycerate (R01662, EC 5.4.2.4). Catalysed by bisphosphoglycerate/phosphoglycerate mutase: BPGM.
- 2,3-Bisphospho-D-glycerate <=> 3-Phospho-D-glycerate. 2,3-Bisphospho-D-glycerate + Protein histidine <=> 3-Phospho-D-glycerate + Protein N(tau)-phospho-L-histidine (R01516, EC 5.4.2.11). Catalysed by bisphosphoglycerate/phosphoglycerate mutase: BPGM.
- 2,3-Bisphospho-D-glycerate => 2-Phospho-D-glycerate. 2,3-Bisphospho-D-glycerate + H2O <=> 2-Phospho-D-glycerate + Orthophosphate (R09532, EC 3.1.3.80). Catalysed by multiple inositol-polyphosphate phosphatase / 2,3-bisphosphoglycerate 3-phosphatase: MINPP1 (306719836).
- Acetate => Acetyl-CoA. ATP + Acetate + CoA <=> AMP + Diphosphate + Acetyl-CoA (R00235, EC 6.2.1.1). Catalysed by acetyl-CoA synthetase: LOC306722094 (306722094), ACSS2 (306726460), ACSS1 (306732662).
- Acetaldehyde <=> Acetate. Acetaldehyde + NAD+ + H2O <=> Acetate + NADH + H+ (R00710, EC 1.2.1.3). Catalysed by aldehyde dehydrogenase family 9 member A1: ALDH9A1 (306723655).
- (S)-Lactate <=> Pyruvate. (S)-Lactate + NAD+ <=> Pyruvate + NADH + H+ (R00703, EC 1.1.1.27). Catalysed by L-lactate dehydrogenase: LDHB (306718956), LOC306725374 (306725374).
- Ethanol <=> Acetaldehyde. Ethanol + NADP+ <=> Acetaldehyde + NADPH + H+ (R00746, EC 1.1.1.2). Catalysed by alcohol dehydrogenase (NADP+): AKR1A1 (306723431).
- Ethanol <=> Acetaldehyde. Ethanol + NAD+ <=> Acetaldehyde + NADH + H+ (R00754, EC 1.1.1.1). Catalysed by S-(hydroxymethyl)glutathione dehydrogenase / alcohol dehydrogenase: LOC306717736 (306717736).
- D-Glucose 1-phosphate <=> alpha-D-Glucose 6-phosphate (R00959, EC 5.4.2.2). Catalysed by phosphoglucomutase: PGM1 (306723795).
